Lipid metabolism > fatty acid metabolism > plastidial fatty acid synthase (ptFAS) system
Zea mays, MapMan bin assignment (MapMan store resource 537)

Identifier: 5.1.4
Parent bin: Lipid metabolism > fatty acid metabolism
Child terms with annotated genes: Lipid metabolism > fatty acid metabolism > plastidial fatty acid synthase (ptFAS) system > acyl carrier protein (ptACP) (8); Lipid metabolism > fatty acid metabolism > plastidial fatty acid synthase (ptFAS) system > ketoacyl-ACP synthase (ptKAS) activities (7); Lipid metabolism > fatty acid metabolism > plastidial fatty acid synthase (ptFAS) system > hydroxyacyl-ACP dehydratase (ptHD) (2); Lipid metabolism > fatty acid metabolism > plastidial fatty acid synthase (ptFAS) system > ketoacyl-ACP reductase (KAR) (3); Lipid metabolism > fatty acid metabolism > plastidial fatty acid synthase (ptFAS) system > enoyl-ACP reductase (ER) (3); Lipid metabolism > fatty acid metabolism > plastidial fatty acid synthase (ptFAS) system > elongation of exogenous fatty acid chains (1); Lipid metabolism > fatty acid metabolism > plastidial fatty acid synthase (ptFAS) system > termination of fatty acid chains (5)

Lipid metabolism > fatty acid metabolism > plastidial fatty acid synthase (ptFAS) system > acyl carrier protein (ptACP) (8):
- LOC100126886 (acyl carrier protein 1)
- LOC100193006 (uncharacterized LOC100193006)
- LOC100280455 (uncharacterized LOC100280455)
- LOC100281026 (acyl carrier protein 2)
- LOC100284652 (uncharacterized LOC100284652)
- LOC100304167 (acyl carrier protein 3)
- LOC103157010 (acyl-[acyl-carrier protein] desaturase)
- LOC103642714 (acyl carrier protein 2, chloroplastic)

Lipid metabolism > fatty acid metabolism > plastidial fatty acid synthase (ptFAS) system > ketoacyl-ACP synthase (ptKAS) activities (7):
LOC100193451, LOC100279707, LOC100279917, LOC100280304, LOC100280714, LOC100280787, LOC100383498

Lipid metabolism > fatty acid metabolism > plastidial fatty acid synthase (ptFAS) system > hydroxyacyl-ACP dehydratase (ptHD) (2):
- LOC100273566 (uncharacterized LOC100273566)
- LOC100283232 (beta-hydroxyacyl-ACP dehydratase)

Lipid metabolism > fatty acid metabolism > plastidial fatty acid synthase (ptFAS) system > ketoacyl-ACP reductase (KAR) (3):
- LOC100272980 (3-oxoacyl-[acyl-carrier-protein] reductase - Glycerophosphodiester phosphodiesterase pseudogene)
- LOC100273168 (uncharacterized LOC100273168)
- LOC100274506 (uncharacterized LOC100274506)

Lipid metabolism > fatty acid metabolism > plastidial fatty acid synthase (ptFAS) system > enoyl-ACP reductase (ER) (3):
- LOC100192829 (Enoyl-[acyl-carrier-protein] reductase [NADH] chloroplastic)
- LOC100193519 (Enoyl-[acyl-carrier-protein] reductase [NADH] chloroplastic)
- LOC103644954 (enoyl-[acyl-carrier-protein] reductase [NADH] 1, chloroplastic-like)

Lipid metabolism > fatty acid metabolism > plastidial fatty acid synthase (ptFAS) system > elongation of exogenous fatty acid chains (1):
LOC103644323

Lipid metabolism > fatty acid metabolism > plastidial fatty acid synthase (ptFAS) system > termination of fatty acid chains (5):
LOC100191192 LOC100281497 LOC100284340 LOC100284999 LOC103638097
